Organism: Monodelphis domestica
Source: TargetScanHuman 8.0
Method: default predictions from seed matches in 3' UTRs; a lower score predicts stronger repression; sites lie in this species' sequence aligned to the human 3' UTR, and genes are matched by the human symbol

Cumulative weighted context++ score -0.4 or lower (4):
IMPG1 SSR1 SEPHS1 GABRP

Score from -0.4 to -0.2 (14):
- BTF3 (basic transcription factor 3)
- FOXN2 (forkhead box N2)
- LDB2 (LIM domain binding 2)
- ZNF706 (zinc finger protein 706)
- LORICRIN (loricrin cornified envelope precursor protein)
- NR3C2 (nuclear receptor subfamily 3 group C member 2)
- SHOC2 (SHOC2 leucine rich repeat scaffold protein)
- SUV39H2 (SUV39H2 histone lysine methyltransferase)
- YY1 (YY1 transcription factor)
- BCL11B (BCL11 transcription factor B)
- CLINT1 (clathrin interactor 1)
- RRAS2 (RAS related 2)
- MAPK8 (mitogen-activated protein kinase 8)
- SCRT2 (scratch family transcriptional repressor 2)

Score weaker than -0.2, or not scored (54):
- ABAT (4-aminobutyrate aminotransferase)
- ABCA1 (ATP binding cassette subfamily A member 1)
- AMD1 (adenosylmethionine decarboxylase 1)
- ARHGEF10 (Rho guanine nucleotide exchange factor 10)
- ARID1B (AT-rich interaction domain 1B)
- ARSG (arylsulfatase G)
- ATAD2 (ATPase family AAA domain containing 2)
- ATP6V1C2 (ATPase H+ transporting V1 subunit C2)
- BMI1 (BMI1 proto-oncogene, polycomb ring finger)
- CNOT2 (CCR4-NOT transcription complex subunit 2)
- COMMD3-BMI1
- CTC-432M15.3
- CTDSPL2 (CTD small phosphatase like 2)
- DGAT1 (diacylglycerol O-acyltransferase 1)
- DNAJC10 (DnaJ heat shock protein family (Hsp40) member C10)
- DST (dystonin)
- EBF2 (EBF transcription factor 2)
- FAT3 (FAT atypical cadherin 3)
- FLRT3 (fibronectin leucine rich transmembrane protein 3)
- FRMD4B (FERM domain containing 4B)
- GLYR1 (glyoxylate reductase 1 homolog)
- GNPTG (N-acetylglucosamine-1-phosphate transferase subunit gamma)
- GRIN2A (glutamate ionotropic receptor NMDA type subunit 2A)
- HNRNPK (heterogeneous nuclear ribonucleoprotein K)
- IQGAP2
- MEF2C (myocyte enhancer factor 2C)
- MIER3 (MIER family member 3)
- NCOR1 (nuclear receptor corepressor 1)
- ONECUT2 (one cut homeobox 2)
- PHACTR2 (phosphatase and actin regulator 2)
- PIAS4 (protein inhibitor of activated STAT 4)
- PMEPA1 (prostate transmembrane protein, androgen induced 1)
- PURB (purine rich element binding protein B)
- RAD9B (RAD9 checkpoint clamp component B)
- RAPGEF6 (Rap guanine nucleotide exchange factor 6)
- RC3H1 (ring finger and CCCH-type domains 1)
- RPGRIP1L (RPGRIP1 like)
- RSBN1 (round spermatid basic protein 1)
- SATB1 (SATB homeobox 1)
- SDC2 (syndecan 2)
- SESN3 (sestrin 3)
- SETBP1 (SET binding protein 1)
- SETD9 (SET domain containing 9)
- SNAP25 (synaptosome associated protein 25)
- SOCS7 (suppressor of cytokine signaling 7)
- SOX4 (SRY-box transcription factor 4)
- SOX6 (SRY-box transcription factor 6)
- SULF1 (sulfatase 1)
- TIAL1 (TIA1 cytotoxic granule associated RNA binding protein like 1)
- TNRC6C (trinucleotide repeat containing adaptor 6C)
- USP47 (ubiquitin specific peptidase 47)
- USP9X (ubiquitin specific peptidase 9 X-linked)
- ZFYVE1 (zinc finger FYVE-type containing 1)
- ZNF462 (zinc finger protein 462)

microRNA family: miR-219-1-3p (seed GAAUUGU)
Members: mdo-miR-219-1-3p AGAAUUGUGGCUGGACAUCUGU
